Isoprenoid biosynthesis in Actinomarinicola tropica SCSIO 58843

Genome GCF_009650215.1 (Actinomycetota); 11 of 18 orthologous groups present.

- GlpA, Glycerol-3-phosphate dehydrogenase (COG0578; EC 1.1.5.3): GH723_RS11065 (WP_153759699.1, 571 aa)
- GpsA, Glycerol-3-phosphate dehydrogenase (COG0240; EC 1.1.1.94): GH723_RS06260 (WP_153758851.1, 338 aa)
- Idi, Isopentenyldiphosphate isomerase (COG1443; EC 5.3.3.2): GH723_RS08390 (WP_153759224.1, 219 aa)
- LldD, Isopentenyl-diphosphate delta-isomerase (COG1304; EC 5.3.3.2): GH723_RS03300 (WP_229023013.1, 425 aa)
- Dxr, 1-deoxy-D-xylulose 5-phosphate reductoisomerase (COG0743; EC 1.1.1.267): GH723_RS06945 (WP_153758974.1, 386 aa)
- IspA, Geranylgeranyl pyrophosphate synthase (COG0142; EC 2.5.1.10): GH723_RS16005 (WP_195210370.1, 332 aa), GH723_RS16705 (WP_153760711.1, 361 aa)
- IspD, 2-C-methyl-D-erythritol 4-phosphate cytidylyltransferase (COG1211; EC 2.7.7.60): GH723_RS11055 (WP_195210254.1, 128 aa), GH723_RS11060 (WP_153759698.1, 245 aa)
- IspE, 4-diphosphocytidyl-2-C-methyl-D-erythritol 2-phosphate synthase (COG1947; EC 2.7.1.148): GH723_RS13400 (WP_153760118.1, 244 aa)
- IspF, 2-C-methyl-D-erythritol 2,4-cyclodiphosphate synthase (COG0245; EC 4.6.1.12): GH723_RS15950 (WP_229022883.1, 163 aa)
- IspG, 4-hydroxy-3-methylbut-2-enyl diphosphate synthase IspG/GcpE (COG0821; EC 1.17.7.1;EC 1.17.7.3): GH723_RS06955 (WP_153758976.1, 409 aa)
- IspH, 4-Hydroxy-3-methylbut-2-enyl diphosphate reductase IspH (COG0761; EC 1.17.7.4): GH723_RS09150 (WP_153759353.1, 342 aa)
Not found in this genome: DAK1 (COG2376), GldA (COG0371), PksG (COG3425), HMG1 (COG1257), ERG12 (COG1577), ERG8 (COG3890), MVD1 (COG3407)
